glycerophosphodiester degradation

Organism: Humulus lupulus
Source: HopCyc enzyme list, placed on PMN pathways by enzyme name (computationally predicted pathway/genome database)

Steps:
1. an sn-glycerol 3-phosphate + H2O => an alcohol + sn-glycerol 3-phosphate + H+ (EC 3.1.4.46; GLYCPDIESTER-RXN)
   enzyme: glycerophosphoryl diester phosphodiesterase, encoded by 002012F.G14, 000734F.G7, 005323F.G13, 002956F.G13, 000000F.G55, 001470F.G9, 007632F.G4, 003273F.G9, 001095F.G4, 000174F.G41, 000249F.G11, 009938F.G2, 000002F.G100, 009965F.G3, 001545F.G35, 002453F.G16, 000174F.G40
2. an electron-transfer quinone + sn-glycerol 3-phosphate [in] => an electron-transfer quinol + glycerone phosphate [in] (EC 1.1.5.3; RXN-15745; location: inner membrane (sensu Gram-negative Bacteria))
   no enzyme is linked to this step in the database

Genes (17): 002012F.G14, 000734F.G7, 005323F.G13, 002956F.G13, 000000F.G55, 001470F.G9, 007632F.G4, 003273F.G9, 001095F.G4, 000174F.G41, 000249F.G11, 009938F.G2, 000002F.G100, 009965F.G3, 001545F.G35, 002453F.G16, 000174F.G40

Identifier: PWY-6952
Pathway class: Glycerol Degradation
Linked pathways: glycerone phosphate -> glycolysis I (from glucose 6-phosphate)
Evidence in the reference record: experimental

Summary (from the reference record of this pathway):
Escherichia coli K12 possesses two systems the salvage of glycerophosphoryl diesters, the Glp system and the Ugp system.

In the Glp system, the glpQ gene encodes a periplasmic glycerophosphoryl diester phosphodiesterase (periplasmic GDP) which hydrolyzes deacylated phospholipids to an alcohol and sn-glycerol 3-phosphate. The latter is then transported into the cell by the GlpT transporter. Periplasmic GDP is specific for the glycerophospho- moiety of the substrate, while the alcohol can be any one of several alcohols. This provides the cell with the capability of channeling a wide variety of glycerophosphodiesters into the glpQT-encoded dissimilatory system.

In the Ugp system the diesters are hydrolyzed during transport at the cytoplasmic side of the inner membrane to sn-glycerol 3-phosphate and an alcohol by a cytoplasmic GDP, an enzyme encoded by the ugpQ gene. The Ugp system is induced when the cells are starved for inorganic phospate, which is generates phosphate by the system [PMID 1851953].

In Escherichia coli sn-glycerol 3-phosphate can be further metabolized to glycerone phosphate by either of two membrane-bound enzymes, depending on the growth conditions. The presumed role of this process is the salvage of glycerol and glycerol phosphates generated by the breakdown of phospholipids and triacylglycerol. Under aerobic conditions, a homodimeric aerobic glycerol-3-P dehydrogenase (encoded by the glpD gene) is produced, which can accept either oxygen or nitrate as the electron acceptor [PMID 340460]. Under anaerobic conditions, a different glycerol-3-P dehydrogenase is preferentially expressed. This tri-heteromeric protein complex, which is encoded by the glpACB operon, channels the electrons from sn-glycerol 3-phosphate to either fumarate or nitrate [PMID 3286606].
